IMP biosynthesis via de novo pathway in Catenovulum maritimum

Class: Purine metabolism. Proteins placed by automatic annotation (unreviewed entries).

Sub-pathway: IMP from 5-formamido-1-(5-phospho-D-ribosyl)imidazole-4-carboxamide
Step 1 of 1: IMP cyclohydrolase (EC 3.5.4.10); phosphoribosylaminoimidazolecarboxamide formyltransferase (EC 2.1.2.3). Genes: purH (XM47_07605, A0A0J8GS64)
  IMP + H2O = 5-formamido-1-(5-phospho-D-ribosyl)imidazole-4-carboxamide [RHEA:18445]
  (6R)-10-formyltetrahydrofolate + 5-amino-1-(5-phospho-beta-D-ribosyl)imidazole-4-carboxamide = 5-formamido-1-(5-phospho-D-ribosyl)imidazole-4-carboxamide + (6S)-5,6,7,8-tetrahydrofolate [RHEA:22192]

Sub-pathway: N(1)-(5-phospho-D-ribosyl)glycinamide from 5-phospho-alpha-D-ribose 1-diphosphate
Step 1 of 2: amidophosphoribosyltransferase (EC 2.4.2.14). Genes: purF (XM47_00765, A0A0J8GVD1)
  5-phospho-beta-D-ribosylamine + L-glutamate + diphosphate = 5-phospho-alpha-D-ribose 1-diphosphate + L-glutamine + H2O [RHEA:14905]
Step 2 of 2: phosphoribosylamine--glycine ligase (EC 6.3.4.13). Genes: purD (XM47_07615, A0A0J8GXW0)
  5-phospho-beta-D-ribosylamine + glycine + ATP = N(1)-(5-phospho-beta-D-ribosyl)glycinamide + ADP + phosphate + H(+) [RHEA:17453]

Sub-pathway: N(2)-formyl-N(1)-(5-phospho-D-ribosyl)glycinamide from N(1)-(5-phospho-D-ribosyl)glycinamide (10-formyl THF route)
Step 1 of 1: phosphoribosylglycinamide formyltransferase 1 (EC 2.1.2.2). Genes: purN (XM47_03850, A0A0J8GYR2)
  N(1)-(5-phospho-beta-D-ribosyl)glycinamide + (6R)-10-formyltetrahydrofolate = N(2)-formyl-N(1)-(5-phospho-beta-D-ribosyl)glycinamide + (6S)-5,6,7,8-tetrahydrofolate + H(+) [RHEA:15053]

Sub-pathway: 5-amino-1-(5-phospho-D-ribosyl)imidazole from N(2)-formyl-N(1)-(5-phospho-D-ribosyl)glycinamide
Step 1 of 2: phosphoribosylformylglycinamidine synthase (EC 6.3.5.3). Genes: purL (XM47_10505, A0A0J8GV29)
  N(2)-formyl-N(1)-(5-phospho-beta-D-ribosyl)glycinamide + L-glutamine + ATP + H2O = 2-formamido-N(1)-(5-O-phospho-beta-D-ribosyl)acetamidine + L-glutamate + ADP + phosphate + H(+) [RHEA:17129]
Step 2 of 2: phosphoribosylformylglycinamidine cyclo-ligase (EC 6.3.3.1). Genes: purM (XM47_03845, A0A0J8H042)
  2-formamido-N(1)-(5-O-phospho-beta-D-ribosyl)acetamidine + ATP = 5-amino-1-(5-phospho-beta-D-ribosyl)imidazole + ADP + phosphate + H(+) [RHEA:23032]

Sub-pathway: 5-amino-1-(5-phospho-D-ribosyl)imidazole-4-carboxylate from 5-amino-1-(5-phospho-D-ribosyl)imidazole (N5-CAIR route)
Step 2 of 2: 5-(carboxyamino)imidazole ribonucleotide mutase (EC 5.4.99.18). Genes: purE (XM47_02820, A0A0J8GUN7)
  5-carboxyamino-1-(5-phospho-D-ribosyl)imidazole + H(+) = 5-amino-1-(5-phospho-D-ribosyl)imidazole-4-carboxylate [RHEA:13193]

Sub-pathway: 5-amino-1-(5-phospho-D-ribosyl)imidazole-4-carboxamide from 5-amino-1-(5-phospho-D-ribosyl)imidazole-4-carboxylate
Step 1 of 2: phosphoribosylaminoimidazolesuccinocarboxamide synthase (EC 6.3.2.6). Genes: purC (XM47_16225, A0A0J8GMV7)
  5-amino-1-(5-phospho-D-ribosyl)imidazole-4-carboxylate + L-aspartate + ATP = (2S)-2-[5-amino-1-(5-phospho-beta-D-ribosyl)imidazole-4-carboxamido]succinate + ADP + phosphate + 2 H(+) [RHEA:22628]
Step 2 of 2: adenylosuccinate lyase (EC 4.3.2.2). Genes: XM47_09655 (A0A0J8GR36)
  (2S)-2-[5-amino-1-(5-phospho-beta-D-ribosyl)imidazole-4-carboxamido]succinate = 5-amino-1-(5-phospho-beta-D-ribosyl)imidazole-4-carboxamide + fumarate [RHEA:23920]
  N(6)-(1,2-dicarboxyethyl)-AMP = fumarate + AMP [RHEA:16853]

Sub-pathway: formate from 10-formyl-5,6,7,8-tetrahydrofolate
Step 1 of 1: formyltetrahydrofolate deformylase (EC 3.5.1.10). Genes: purU (XM47_05020, A0A0J8GTS0)
  (6R)-10-formyltetrahydrofolate + H2O = (6S)-5,6,7,8-tetrahydrofolate + formate + H(+) [RHEA:19833]
